Glycerophospholipid metabolism in Rufibacter latericius

Class: Membrane lipid metabolism. Proteins placed by automatic annotation (unreviewed entries).

Member: glycerol-3-phosphate dehydrogenase [NAD(P)(+)] (EC 1.1.1.94); glycerol-3-phosphate dehydrogenase (NAD(+)) (EC 1.1.1.8). Genes: gpsA (EFB08_05240, A0A3M9MZW1)
  sn-glycerol 3-phosphate + NAD(+) = dihydroxyacetone phosphate + NADH + H(+) [RHEA:11092]
  sn-glycerol 3-phosphate + NADP(+) = dihydroxyacetone phosphate + NADPH + H(+) [RHEA:11096]
